Pathway: IgSF CAM signaling - Homalodisca vitripennis (glassy-winged sharpshooter)
KEGG pathway hvi04517
Organism: Homalodisca vitripennis (glassy-winged sharpshooter) (Eukaryotes > Animals > Insects > other Insecta)
Genes are placed on KEGG's reference pathway by orthology. The organism may not use every step.

[Interactions and regulation (reference wiring, genes placed by orthology)]
- 124355296 [NRCAM] binds 124355296 [NRCAM].
- 124355296 [NRCAM] activates PlexA and 124359187 [ANK2]/124359658 [ANK2].
- 124359187 [ANK2]/124359658 [ANK2] binds 124357141 [SPTBN1_4_5] group (124357141 [SPTBN1_4_5], 124361291 [SPTBN1_4_5], 124374212 [SPTBN1_4_5], 124360646 [SPTAN]).
- Fak activates Src64B.
- Src64B activates Rho1/124357306 [RHOA].
- NetA binds 124357325 [UNC5]/124357329 [UNC5]/124357560 [UNC5].
- 124357325 [UNC5]/124357329 [UNC5]/124357560 [UNC5] activates csw.
- Src64B activates 124357325 [UNC5]/124357329 [UNC5]/124357560 [UNC5] by phosphorylation.
- Fak activates 124357325 [UNC5]/124357329 [UNC5]/124357560 [UNC5] by phosphorylation.
- sl activates D-myo-Inositol 1,4,5-trisphosphate.
- cno activates Rap1.
- PDZ-GEF activates Rap1.
- sli binds 124353722 [ROBO2] group (124353722 [ROBO2], 124353761 [ROBO2], 124354151 [ROBO2], 124354226 [ROBO2], 124372340 [ROBO2]).
- 124353722 [ROBO2] group activates 124355078 [SRGAP] and Abl.
- 124353722 [ROBO2] group inhibits Akt.
- Abl inhibits arm/124360248 [CTNNB1] by phosphorylation.
- 124355078 [SRGAP] inhibits Cdc42 and Rho1/124357306 [RHOA].
- Akt inhibits 124356728 [GSK3B] by phosphorylation.
- 124356728 [GSK3B] inhibits arm/124360248 [CTNNB1] by phosphorylation.
- 124355078 [SRGAP] inhibits the complex of zip + sqh/Mlc-c.
- The complex of 124357730 [WASL] + mbt activates 124353921 [ACTB_G1] group (124353921 [ACTB_G1], 124353922 [ACTB_G1], 124360001 [ACTB_G1], 124362173 [ACTB_G1]).
- Cdc42 activates IRSp53.
- IRSp53 indirectly activates 124353921 [ACTB_G1] group.
- Pax inhibits 124354648 [ARF6]/124354649 [ARF6].
- 124354648 [ARF6]/124354649 [ARF6] activates 124354401 [RAC1] group (124354401 [RAC1], 124359603 [RAC1], 124361746 [RAC1], 124370964 [RAC1]).
- Lar binds Lar.
- Lar activates Liprin-alpha and CASK/124371846 [CASK].
- Liprin-alpha activates Grip.
- 124356797 [LRRC4C] binds Lar.
- sns binds sns and rst/124364118 [KIRREL]/124371603 [KIRREL].
- rst/124364118 [KIRREL]/124371603 [KIRREL] activates 124373709 [TJP1], dock, the complex of 124366336 [PARD3] + par-6 + aPKC and CASK/124371846 [CASK].
- dock indirectly activates 124357730 [WASL].
- 124357730 [WASL] indirectly activates Arpc5 group (Arpc5, Arpc3A, Arp3, Arp2, Arpc2, 124368689 [ARPC4], 124371863 [ARPC1A_B], 124372154 [ARPC1A_B]).
- Arpc5 group activates 124353921 [ACTB_G1] group.
- sns activates 124373709 [TJP1], dock and the complex of 124366336 [PARD3] + par-6 + aPKC.
- rst/124364118 [KIRREL]/124371603 [KIRREL] binds sns and rst/124364118 [KIRREL]/124371603 [KIRREL].
- Rho1 group (Rho1, 124357306 [RHOA], 124354401 [RAC1], 124359603 [RAC1], 124361746 [RAC1], 124370964 [RAC1]) indirectly activates Fak, Pax and 124357832 [MYLK].
- Rho1 group activates 124357127 [ACTN1_4].
- 124357127 [ACTN1_4] binds 124353921 [ACTB_G1] group.
- 124367744 [PRKCA] indirectly activates p38b, bsk and rl.
- Dok indirectly activates vap.
- cno activates 124357127 [ACTN1_4], 124359669 [SORBS1], Vinc and Cdc42.
- 124357127 [ACTN1_4] activates 124353921 [ACTB_G1] group.
- Cdc42 indirectly activates 124354890 [IQGAP1].
- Rap1 indirectly activates 124354890 [IQGAP1].
- 124359669 [SORBS1] activates 124353921 [ACTB_G1] group.
- Vinc activates 124353921 [ACTB_G1] group.
- CASK/124371846 [CASK] indirectly activates 124353921 [ACTB_G1] group.
- vari indirectly activates 124353921 [ACTB_G1] group.
- sl indirectly activates Calcium cation.
- sl indirectly activates rl.
- drk indirectly activates Pi3K21B/Pi3K92E.
- Pi3K21B/Pi3K92E indirectly activates Akt.
- Vav indirectly activates sl.
- Pi3K21B/Pi3K92E indirectly activates Pdk1.
- Pdk1 indirectly activates Akt.

[Genes]
- 124355296: neuroglian isoform X1 [K06756]
- 124359187: ankyrin-3-like isoform X1 [K09255]
- 124359658: ankyrin-3-like isoform X1 [K09255]
- 124360646: LOW QUALITY PROTEIN: spectrin alpha chain-like [K06114]
- 124357141: LOW QUALITY PROTEIN: spectrin beta chain-like [K06115]
- 124361291: LOW QUALITY PROTEIN: spectrin alpha chain-like [K06115]
- 124374212: LOW QUALITY PROTEIN: spectrin beta chain-like [K06115]
- 124353921: actin, cytoplasmic A3a [K05692]
- 124353922: actin-5C [K05692]
- 124360001: actin, clone 403-like [K05692]
- 124362173: actin, muscle [K05692]
- PlexA (124369142): LOW QUALITY PROTEIN: plexin A3 [K06820]
- 124353088: tubulin alpha-8 chain-like [K07374]
- 124358443: tubulin alpha-1 chain isoform X1 [K07374]
- 124359747: tubulin alpha chain, testis-specific-like [K07374]
- 124364891: tubulin alpha-1 chain-like [K07374]
- 124360831: tubulin beta chain-like [K07375]
- 124362722: tubulin beta chain-like isoform X1 [K07375]
- betaTub56D (124365249): tubulin beta chain [K07375]
- 124366985: tubulin beta chain-like [K07375]
- 124367814: tubulin beta-1 chain [K07375]
- 124359358: tyrosine kinase receptor Cad96Ca-like [K04362; EC 2.7.10.1]
- 124371349: fibroblast growth factor receptor homolog 1-like isoform X1 [K04362; EC 2.7.10.1]
- 124357598: LOW QUALITY PROTEIN: fasciclin-2-like [K06491]
- Appl (124357199): amyloid-beta-like protein [K04520]
- 124353931: dynein light chain 1, cytoplasmic [K10418]
- 124369089: dynein light chain 1, cytoplasmic [K10418]
- NetA (124354202): netrin-B [K06843]
- Fak (124365295): focal adhesion kinase 1 isoform X1 [K05725; EC 2.7.10.2]
- Src64B (124353481): tyrosine-protein kinase Src64B [K05704; EC 2.7.10.2]
- 124357306: ras-like GTP-binding protein Rho1 [K04513]
- Rho1 (124369121): ras-like GTP-binding protein Rho1 [K04513]
- Cdc42 (124359518): cdc42 homolog isoform X1 [K04393]
- 124354401: ras-related protein Rac1 isoform X1 [K04392]
- 124359603: ras-like GTP-binding protein RhoL [K04392]
- 124361746: ras-related C3 botulinum toxin substrate 1-like [K04392]
- 124370964: ras-related C3 botulinum toxin substrate 1-like [K04392]
- sl (124358584): 1-phosphatidylinositol 4,5-bisphosphate phosphodiesterase gamma-1 [K01116; EC 3.1.4.11]
- 124357325: netrin receptor UNC5C-like isoform X1 [K07521]
- 124357329: netrin receptor UNC5C-like isoform X1 [K07521]
- 124357560: netrin receptor UNC5C-like [K07521]
- csw (124359515): tyrosine-protein phosphatase non-receptor type 11 isoform X1 [K07293; EC 3.1.3.48]
- sli (124353249): protein slit isoform X1 [K06839]
- 124353722: roundabout homolog 1-like [K06754]
- 124353761: roundabout homolog 2-like [K06754]
- 124354151: roundabout homolog 2-like [K06754]
- 124354226: roundabout homolog 2-like [K06754]
- 124372340: protein sax-3-like [K06754]
- 124355078: SLIT-ROBO Rho GTPase-activating protein 1-like isoform X1 [K07526]
- Abl (124369193): tyrosine-protein kinase Abl isoform X1 [K06619; EC 2.7.10.2]
- Akt (124356773): RAC serine/threonine-protein kinase [K04456; EC 2.7.11.1]
- 124356728: protein kinase shaggy-like isoform X1 [K03083; EC 2.7.11.26]
- 124360248: armadillo segment polarity protein-like isoform X1 [K02105]
- arm (124367237): armadillo segment polarity protein isoform X1 [K02105]
- sns (124364541): nephrin isoform X1 [K24496]
- 124357730: neural Wiskott-Aldrich syndrome protein-like [K23612]
- mbt (124357383): serine/threonine-protein kinase PAK mbt [K05734; EC 2.7.11.1]
- zip (124353977): myosin heavy chain, non-muscle isoform X1 [K10352]
- sqh (124361173): myosin regulatory light chain sqh [K12757]
- Mlc-c (124369276): myosin-2 essential light chain isoform X1 [K12751]
- IRSp53 (124354317): brain-specific angiogenesis inhibitor 1-associated protein 2 isoform X1 [K05627]
- Pax (124367771): paxillin [K05760]
- 124354648: ADP-ribosylation factor 6 [K07941]
- 124354649: ADP-ribosylation factor 6-like [K07941]
- 124364118: LOW QUALITY PROTEIN: irregular chiasm C-roughest protein-like [K25874]
- rst (124364151): irregular chiasm C-roughest protein isoform X1 [K25874]
- 124371603: irregular chiasm C-roughest protein-like isoform X1 [K25874]
- 124373709: LOW QUALITY PROTEIN: tight junction protein ZO-1-like [K05701]
- dock (124364130): LOW QUALITY PROTEIN: cytoplasmic protein NCK1 [K19862]
- Arp2 (124371993): actin-related protein 2-B isoform X1 [K17260]
- Arp3 (124358012): actin-related protein 3 [K18584]
- 124371863: actin-related protein 2/3 complex subunit 1A-B-like [K05757]
- 124372154: actin-related protein 2/3 complex subunit 1A-B-like [K05757]
- Arpc2 (124361855): probable actin-related protein 2/3 complex subunit 2 [K05758]
- Arpc3A (124369676): actin-related protein 2/3 complex subunit 3 [K05756]
- 124368689: actin-related protein 2/3 complex subunit 4 [K05755]
- Arpc5 (124364513): actin-related protein 2/3 complex subunit 5-B [K05754]
- 124366336: partitioning defective 3 homolog isoform X1 [K04237]
- par-6 (124368174): partitioning defective protein 6 [K06093]
- aPKC (124362731): atypical protein kinase C isoform X1 [K06069; EC 2.7.11.13]
- CASK (124363097): peripheral plasma membrane protein CASK isoform X1 [K06103; EC 2.7.11.1]
- 124371846: 55 kDa erythrocyte membrane protein-like [K06103; EC 2.7.11.1]
- 124367744: LOW QUALITY PROTEIN: calcium-dependent protein kinase C-like [K02677; EC 2.7.11.13]
- p38b (124355205): mitogen-activated protein kinase p38b isoform X1 [K04441; EC 2.7.11.24]
- bsk (124362406): stress-activated protein kinase JNK isoform X1 [K04440; EC 2.7.11.24]
- rl (124367387): mitogen-activated protein kinase 1 [K04371; EC 2.7.11.24]
- 124357832: calcium/calmodulin-dependent protein kinase type II subunit delta-like isoform X1 [K00907; EC 2.7.11.18]
- 124357127: LOW QUALITY PROTEIN: alpha-actinin, sarcomeric-like [K05699]
- Dok (124352740): docking protein 2 isoform X1 [K20234]
- vap (124366136): ras GTPase-activating protein 1 isoform X1 [K04352]
- 124366920: LOW QUALITY PROTEIN: tyrosine-protein kinase CSK-like [K05728; EC 2.7.10.4]
- Pi3K92E (124366359): phosphatidylinositol 4,5-bisphosphate 3-kinase catalytic subunit delta isoform [K00922; EC 2.7.1.153]
- Pi3K21B (124369941): phosphatidylinositol 3-kinase regulatory subunit alpha isoform X1 [K02649]
- drk (124354074): growth factor receptor-bound protein 2 isoform X1 [K04364]
- Pdk1 (124354154): putative 3-phosphoinositide-dependent protein kinase 2 isoform X1 [K06276; EC 2.7.11.1]
- 124355112: integrin beta-PS-like [K05719]
- 124366177: LOW QUALITY PROTEIN: integrin beta-PS-like [K05719]
- 124366332: LOW QUALITY PROTEIN: integrin beta-PS-like [K05719]
- 124366868: LOW QUALITY PROTEIN: integrin beta-PS-like [K05719]
- cno (124357597): afadin [K05702]
- PDZ-GEF (124359397): rap guanine nucleotide exchange factor 2 isoform X1 [K08018]
- Rap1 (124369099): ras-related protein Rap1 [K04353]
- Lar (124354137): tyrosine-protein phosphatase Lar isoform X1 [K05695; EC 3.1.3.48]
- 124356797: uncharacterized protein LOC124356797 [K07523]
- 124353770: neuroligin-4, Y-linked-like [K07378]
- 124354375: neuroligin-4, Y-linked-like [K07378]
- 124354825: neuroligin-4, Y-linked-like [K07378]
- Nlg3 (124359326): neuroligin-4, Y-linked [K07378]
- 124359952: neuroligin-1-like [K07378]
- 124363531: neuroligin-1-like [K07378]
- 124364948: neuroligin-1-like [K07378]
- 124365792: LOW QUALITY PROTEIN: neuroligin-4, Y-linked-like [K07378]
- 124366227: neuroligin-1-like [K07378]
- 124367150: neuroligin-4, X-linked-like [K07378]
- Liprin-alpha (124360822): liprin-alpha-1 isoform X1 [K26226]
- Grip (124362605): glutamate receptor-interacting protein 2 isoform X1 [K20251]
- mim (124355143): LOW QUALITY PROTEIN: protein MTSS 2 [K20128]
- 124359669: LOW QUALITY PROTEIN: uncharacterized protein LOC124359669 [K06086]
- Vinc (124357593): vinculin isoform X1 [K05700]
- 124354890: ras GTPase-activating-like protein IQGAP1 [K16848]
- vari (124364797): protein PALS2 isoform X1 [K28619]
- Vav (124360149): protein vav isoform X1 [K05730]
- Arr2 (124357065): arrestin homolog [K13805]
- Dsor1 (124365977): dual specificity mitogen-activated protein kinase kinase dSOR1 isoform X1 [K04368; EC 2.7.12.2]
- Traf6 (124364591): TNF receptor-associated factor 6 [K03175; EC 2.3.2.27]
